Organism: Panicum virgatum
Source: PlantRegMap

Genes with the motif in their promoter (842):
Pavir.1KG005600, Pavir.1KG009800, Pavir.1KG030200, Pavir.1KG035200, Pavir.1KG048800, Pavir.1KG056700, Pavir.1KG060600, Pavir.1KG063900, Pavir.1KG084700, Pavir.1KG109100, Pavir.1KG111100, Pavir.1KG123200, Pavir.1KG154400, Pavir.1KG167700, Pavir.1KG178200, Pavir.1KG180200, Pavir.1KG190400, Pavir.1KG200000, Pavir.1KG204200, Pavir.1KG218900, Pavir.1KG244500, Pavir.1KG277800, Pavir.1KG318500, Pavir.1KG321800, Pavir.1KG322100,
Pavir.1KG329400, Pavir.1KG336000, Pavir.1KG344500, Pavir.1KG371000, Pavir.1KG371100, Pavir.1KG376600, Pavir.1KG409700, Pavir.1KG411600, Pavir.1KG433400, Pavir.1KG438700, Pavir.1KG439700, Pavir.1KG470100, Pavir.1KG485700, Pavir.1KG505900, Pavir.1KG516400, Pavir.1KG521800, Pavir.1KG535000, Pavir.1KG547600, Pavir.1NG002800, Pavir.1NG004600, Pavir.1NG006600, Pavir.1NG011800, Pavir.1NG022200, Pavir.1NG045400, Pavir.1NG085500,
Pavir.1NG096600, Pavir.1NG127700, Pavir.1NG128100, Pavir.1NG181900, Pavir.1NG212000, Pavir.1NG220100, Pavir.1NG230300, Pavir.1NG238300, Pavir.1NG254300, Pavir.1NG271400, Pavir.1NG298600, Pavir.1NG305000, Pavir.1NG335500, Pavir.1NG339500, Pavir.1NG357200, Pavir.1NG368500, Pavir.1NG374000, Pavir.1NG382700, Pavir.1NG394100, Pavir.1NG400800, Pavir.1NG437600, Pavir.1NG451300, Pavir.1NG460700, Pavir.1NG462800, Pavir.1NG463500,
Pavir.1NG466100, Pavir.1NG477400, Pavir.1NG479800, Pavir.1NG494100, Pavir.1NG495500, Pavir.1NG520400, Pavir.1NG536000, Pavir.1NG543400, Pavir.1NG551900, Pavir.1NG558200, Pavir.2KG001200, Pavir.2KG036600, Pavir.2KG037100, Pavir.2KG041900, Pavir.2KG042900, Pavir.2KG073900, Pavir.2KG074000, Pavir.2KG081100, Pavir.2KG095600, Pavir.2KG098400, Pavir.2KG107100, Pavir.2KG114600, Pavir.2KG116300, Pavir.2KG144800, Pavir.2KG169400,
Pavir.2KG170900, Pavir.2KG205300, Pavir.2KG218800, Pavir.2KG233500, Pavir.2KG242200, Pavir.2KG242800, Pavir.2KG247800, Pavir.2KG269600, Pavir.2KG295000, Pavir.2KG295200, Pavir.2KG297500, Pavir.2KG305600, Pavir.2KG310700, Pavir.2KG338600, Pavir.2KG342800, Pavir.2KG349700, Pavir.2KG359100, Pavir.2KG392300, Pavir.2KG407700, Pavir.2KG409800, Pavir.2KG412200, Pavir.2KG412700, Pavir.2KG425400, Pavir.2KG436700, Pavir.2KG462400,
Pavir.2KG467100, Pavir.2KG483300, Pavir.2KG501500, Pavir.2KG503000, Pavir.2KG506300, Pavir.2KG509200, Pavir.2KG511800, Pavir.2KG518900, Pavir.2KG519000, Pavir.2KG519900, Pavir.2KG523000, Pavir.2KG548600, Pavir.2KG560100, Pavir.2KG560200, Pavir.2KG572000, Pavir.2KG580200, Pavir.2KG587800, Pavir.2NG027900, Pavir.2NG056200, Pavir.2NG102400, Pavir.2NG111800, Pavir.2NG115300, Pavir.2NG137100, Pavir.2NG140200, Pavir.2NG140400,
Pavir.2NG142500, Pavir.2NG157200, Pavir.2NG174100, Pavir.2NG184800, Pavir.2NG185900, Pavir.2NG214000, Pavir.2NG229700, Pavir.2NG239100, Pavir.2NG240900, Pavir.2NG241500, Pavir.2NG246600, Pavir.2NG258400, Pavir.2NG260500, Pavir.2NG306900, Pavir.2NG317500, Pavir.2NG327900, Pavir.2NG348800, Pavir.2NG370300, Pavir.2NG391900, Pavir.2NG404100, Pavir.2NG417000, Pavir.2NG419300, Pavir.2NG443100, Pavir.2NG458000, Pavir.2NG470300,
Pavir.2NG476000, Pavir.2NG478200, Pavir.2NG509300, Pavir.2NG509800, Pavir.2NG521800, Pavir.2NG531700, Pavir.2NG543000, Pavir.2NG547700, Pavir.2NG550200, Pavir.2NG573900, Pavir.2NG576200, Pavir.2NG601700, Pavir.2NG624500, Pavir.2NG647300, Pavir.2NG650800, Pavir.3KG009600, Pavir.3KG011300, Pavir.3KG034600, Pavir.3KG037500, Pavir.3KG038300, Pavir.3KG038400, Pavir.3KG067000, Pavir.3KG088800, Pavir.3KG094600, Pavir.3KG128200,
Pavir.3KG149600, Pavir.3KG165000, Pavir.3KG167200, Pavir.3KG171800, Pavir.3KG175600, Pavir.3KG184000, Pavir.3KG222100, Pavir.3KG230800, Pavir.3KG233800, Pavir.3KG234700, Pavir.3KG237400, Pavir.3KG251400, Pavir.3KG254900, Pavir.3KG258400, Pavir.3KG268900, Pavir.3KG275700, Pavir.3KG276800, Pavir.3KG278500, Pavir.3KG292000, Pavir.3KG314800, Pavir.3KG319400, Pavir.3KG327600, Pavir.3KG328700, Pavir.3KG328900, Pavir.3KG340900,
Pavir.3KG346500, Pavir.3KG353400, Pavir.3KG356200, Pavir.3KG375500, Pavir.3KG385300, Pavir.3KG412600, Pavir.3KG426300, Pavir.3KG445300, Pavir.3KG448000, Pavir.3KG456500, Pavir.3KG481900, Pavir.3KG494800, Pavir.3KG505300, Pavir.3KG543300, Pavir.3KG554200, Pavir.3KG557500, Pavir.3NG006300, Pavir.3NG014000, Pavir.3NG022900, Pavir.3NG028100, Pavir.3NG047800, Pavir.3NG054900, Pavir.3NG060300, Pavir.3NG061000, Pavir.3NG075900,
Pavir.3NG084800, Pavir.3NG100300, Pavir.3NG110000, Pavir.3NG126600, Pavir.3NG155000, Pavir.3NG170700, Pavir.3NG185700, Pavir.3NG186000, Pavir.3NG188400, Pavir.3NG190900, Pavir.3NG199400, Pavir.3NG207500, Pavir.3NG220300, Pavir.3NG238900, Pavir.3NG268600, Pavir.3NG283000, Pavir.3NG283200, Pavir.3NG295000, Pavir.3NG296900, Pavir.4KG001100, Pavir.4KG002800, Pavir.4KG083100, Pavir.4KG086900, Pavir.4KG100000, Pavir.4KG154400,
Pavir.4KG176900, Pavir.4KG178000, Pavir.4KG181500, Pavir.4KG188100, Pavir.4KG191300, Pavir.4KG243400, Pavir.4KG263700, Pavir.4KG290100, Pavir.4KG296900, Pavir.4KG317900, Pavir.4KG320300, Pavir.4KG341300, Pavir.4KG354900, Pavir.4KG366100, Pavir.4KG370200, Pavir.4KG370300, Pavir.4KG376200, Pavir.4KG379200, Pavir.4KG379600, Pavir.4KG388000, Pavir.4NG009700, Pavir.4NG014600, Pavir.4NG020500, Pavir.4NG043300, Pavir.4NG086200,
Pavir.4NG094200, Pavir.4NG099000, Pavir.4NG101800, Pavir.4NG118800, Pavir.4NG135000, Pavir.4NG143300, Pavir.4NG157700, Pavir.4NG192700, Pavir.4NG220300, Pavir.4NG237700, Pavir.4NG279900, Pavir.4NG282500, Pavir.4NG298600, Pavir.4NG305100, Pavir.4NG308400, Pavir.4NG321600, Pavir.4NG323000, Pavir.4NG336200, Pavir.4NG341500, Pavir.5KG006300, Pavir.5KG009300, Pavir.5KG019300, Pavir.5KG024800, Pavir.5KG043100, Pavir.5KG081200,
Pavir.5KG085000, Pavir.5KG110800, Pavir.5KG131000, Pavir.5KG135000, Pavir.5KG136200, Pavir.5KG140200, Pavir.5KG140600, Pavir.5KG145500, Pavir.5KG154400, Pavir.5KG184500, Pavir.5KG186900, Pavir.5KG190300, Pavir.5KG194400, Pavir.5KG217100, Pavir.5KG218200, Pavir.5KG229500, Pavir.5KG257700, Pavir.5KG261700, Pavir.5KG274800, Pavir.5KG279400, Pavir.5KG282100, Pavir.5KG299400, Pavir.5KG306600, Pavir.5KG308500, Pavir.5KG347100,
Pavir.5KG360500, Pavir.5KG368900, Pavir.5KG403100, Pavir.5KG425100, Pavir.5KG472000, Pavir.5KG489700, Pavir.5KG511400, Pavir.5KG547300, Pavir.5KG556100, Pavir.5KG559100, Pavir.5KG566500, Pavir.5KG569300, Pavir.5KG575900, Pavir.5KG578200, Pavir.5KG591100, Pavir.5KG597000, Pavir.5KG638400, Pavir.5KG718400, Pavir.5KG718700, Pavir.5KG724700, Pavir.5KG726900, Pavir.5KG727000, Pavir.5KG735800, Pavir.5KG765400, Pavir.5KG775200,
Pavir.5KG781600, Pavir.5NG000800, Pavir.5NG001500, Pavir.5NG002200, Pavir.5NG007200, Pavir.5NG015300, Pavir.5NG017200, Pavir.5NG020200, Pavir.5NG039400, Pavir.5NG073000, Pavir.5NG087000, Pavir.5NG087100, Pavir.5NG095100, Pavir.5NG104400, Pavir.5NG125500, Pavir.5NG133500, Pavir.5NG147600, Pavir.5NG156400, Pavir.5NG158000, Pavir.5NG179000, Pavir.5NG188000, Pavir.5NG196400, Pavir.5NG207200, Pavir.5NG208500, Pavir.5NG210800,
Pavir.5NG228500, Pavir.5NG258500, Pavir.5NG271700, Pavir.5NG283700, Pavir.5NG303000, Pavir.5NG315200, Pavir.5NG321700, Pavir.5NG353300, Pavir.5NG373900, Pavir.5NG374500, Pavir.5NG376800, Pavir.5NG381200, Pavir.5NG450100, Pavir.5NG484300, Pavir.5NG494700, Pavir.5NG494800, Pavir.5NG497300, Pavir.5NG498200, Pavir.5NG502900, Pavir.5NG504000, Pavir.5NG505600, Pavir.5NG524700, Pavir.5NG538900, Pavir.5NG558200, Pavir.5NG568800,
Pavir.5NG597200, Pavir.5NG600900, Pavir.5NG601200, Pavir.5NG604100, Pavir.5NG614800, Pavir.5NG630900, Pavir.5NG643200, Pavir.5NG649100, Pavir.6KG017000, Pavir.6KG041700, Pavir.6KG044700, Pavir.6KG060500, Pavir.6KG064600, Pavir.6KG130800, Pavir.6KG130900, Pavir.6KG137500, Pavir.6KG159100, Pavir.6KG172100, Pavir.6KG172600, Pavir.6KG205300, Pavir.6KG225000, Pavir.6KG231700, Pavir.6KG241200, Pavir.6KG262400, Pavir.6KG269400,
Pavir.6KG285300, Pavir.6KG285800, Pavir.6KG291400, Pavir.6KG293700, Pavir.6KG295900, Pavir.6KG320400, Pavir.6KG323400, Pavir.6KG324300, Pavir.6KG368300, Pavir.6KG386400, Pavir.6KG386500, Pavir.6KG398800, Pavir.6NG009900, Pavir.6NG020900, Pavir.6NG041000, Pavir.6NG051400, Pavir.6NG052400, Pavir.6NG080100, Pavir.6NG082900, Pavir.6NG098100, Pavir.6NG113800, Pavir.6NG143300, Pavir.6NG155300, Pavir.6NG161000, Pavir.6NG174400,
Pavir.6NG186600, Pavir.6NG186800, Pavir.6NG198900, Pavir.6NG199800, Pavir.6NG200000, Pavir.6NG224200, Pavir.6NG260200, Pavir.6NG278100, Pavir.6NG278200, Pavir.6NG300000, Pavir.6NG321100, Pavir.6NG321200, Pavir.6NG328200, Pavir.6NG339500, Pavir.6NG341600, Pavir.6NG342500, Pavir.6NG371900, Pavir.7KG010700, Pavir.7KG012100, Pavir.7KG022900, Pavir.7KG048200, Pavir.7KG055400, Pavir.7KG065500, Pavir.7KG075000, Pavir.7KG080700,
Pavir.7KG084700, Pavir.7KG104900, Pavir.7KG105200, Pavir.7KG141500, Pavir.7KG146500, Pavir.7KG148300, Pavir.7KG159600, Pavir.7KG184100, Pavir.7KG197800, Pavir.7KG208300, Pavir.7KG214300, Pavir.7KG214400, Pavir.7KG223100, Pavir.7KG224200, Pavir.7KG224900, Pavir.7KG227000, Pavir.7KG228500, Pavir.7KG234900, Pavir.7KG247800, Pavir.7KG248600, Pavir.7KG248700, Pavir.7KG255100, Pavir.7KG257700, Pavir.7KG266700, Pavir.7KG267500,
Pavir.7KG269700, Pavir.7KG272700, Pavir.7KG282000, Pavir.7KG282500, Pavir.7KG283400, Pavir.7KG284700, Pavir.7KG287100, Pavir.7KG325500, Pavir.7KG340500, Pavir.7KG357500, Pavir.7KG363100, Pavir.7KG363200, Pavir.7KG408400, Pavir.7KG409800, Pavir.7KG410300, Pavir.7KG417100, Pavir.7KG419700, Pavir.7KG428400, Pavir.7KG432300, Pavir.7NG019000, Pavir.7NG030400, Pavir.7NG037400, Pavir.7NG041100, Pavir.7NG076000, Pavir.7NG088400,
Pavir.7NG101400, Pavir.7NG105400, Pavir.7NG106100, Pavir.7NG106200, Pavir.7NG127600, Pavir.7NG146500, Pavir.7NG163600, Pavir.7NG166000, Pavir.7NG188100, Pavir.7NG204400, Pavir.7NG233600, Pavir.7NG253900, Pavir.7NG265400, Pavir.7NG267600, Pavir.7NG269900, Pavir.7NG312600, Pavir.7NG318500, Pavir.7NG336100, Pavir.7NG348300, Pavir.7NG351800, Pavir.7NG362000, Pavir.7NG362100, Pavir.7NG368300, Pavir.7NG371700, Pavir.7NG384200,
Pavir.7NG417600, Pavir.7NG420400, Pavir.7NG435500, Pavir.7NG441000, Pavir.8KG015200, Pavir.8KG029000, Pavir.8KG036900, Pavir.8KG060000, Pavir.8KG096000, Pavir.8KG103100, Pavir.8KG105100, Pavir.8KG105300, Pavir.8KG140500, Pavir.8KG158300, Pavir.8KG159000, Pavir.8KG172700, Pavir.8KG184900, Pavir.8KG197100, Pavir.8KG197200, Pavir.8KG210800, Pavir.8KG210900, Pavir.8KG228100, Pavir.8KG229600, Pavir.8KG245900, Pavir.8KG274600,
Pavir.8KG289400, Pavir.8KG316400, Pavir.8KG319500, Pavir.8KG327900, Pavir.8KG374000, Pavir.8NG006700, Pavir.8NG022600, Pavir.8NG038100, Pavir.8NG062200, Pavir.8NG075900, Pavir.8NG117100, Pavir.8NG123400, Pavir.8NG124400, Pavir.8NG140400, Pavir.8NG152600, Pavir.8NG155600, Pavir.8NG167700, Pavir.8NG171800, Pavir.8NG172400, Pavir.8NG176500, Pavir.8NG182500, Pavir.8NG221800, Pavir.8NG245500, Pavir.8NG253000, Pavir.8NG265100,
Pavir.8NG280100, Pavir.8NG283800, Pavir.8NG336200, Pavir.9KG000400, Pavir.9KG006700, Pavir.9KG007100, Pavir.9KG008700, Pavir.9KG008800, Pavir.9KG013800, Pavir.9KG022100, Pavir.9KG034700, Pavir.9KG046100, Pavir.9KG046200, Pavir.9KG064400, Pavir.9KG068600, Pavir.9KG080100, Pavir.9KG094000, Pavir.9KG103200, Pavir.9KG103300, Pavir.9KG103900, Pavir.9KG107500, Pavir.9KG109500, Pavir.9KG111200, Pavir.9KG112200, Pavir.9KG135800,
Pavir.9KG144200, Pavir.9KG145200, Pavir.9KG148000, Pavir.9KG153500, Pavir.9KG162200, Pavir.9KG168400, Pavir.9KG169500, Pavir.9KG183600, Pavir.9KG190400, Pavir.9KG195600, Pavir.9KG200300, Pavir.9KG208000, Pavir.9KG210800, Pavir.9KG220400, Pavir.9KG237000, Pavir.9KG245600, Pavir.9KG248400, Pavir.9KG260900, Pavir.9KG282300, Pavir.9KG282400, Pavir.9KG283000, Pavir.9KG283100, Pavir.9KG284500, Pavir.9KG285600, Pavir.9KG299500,
Pavir.9KG301400, Pavir.9KG326700, Pavir.9KG338700, Pavir.9KG345200, Pavir.9KG346200, Pavir.9KG359600, Pavir.9KG374000, Pavir.9KG381800, Pavir.9KG382400, Pavir.9KG384300, Pavir.9KG384700, Pavir.9KG385700, Pavir.9KG390700, Pavir.9KG392700, Pavir.9KG393000, Pavir.9KG412200, Pavir.9KG423300, Pavir.9KG440000, Pavir.9KG448900, Pavir.9KG466100, Pavir.9KG489100, Pavir.9KG496000, Pavir.9KG496400, Pavir.9KG499300, Pavir.9KG499400,
Pavir.9KG505600, Pavir.9KG533900, Pavir.9KG534500, Pavir.9KG546300, Pavir.9KG572200, Pavir.9KG578300, Pavir.9KG596000, Pavir.9KG599100, Pavir.9KG613800, Pavir.9KG624400, Pavir.9KG626100, Pavir.9KG626600, Pavir.9KG628500, Pavir.9KG638000, Pavir.9NG005100, Pavir.9NG075500, Pavir.9NG081600, Pavir.9NG114800, Pavir.9NG123900, Pavir.9NG147600, Pavir.9NG149800, Pavir.9NG149900, Pavir.9NG154300, Pavir.9NG154400, Pavir.9NG157600,
Pavir.9NG161400, Pavir.9NG183600, Pavir.9NG219700, Pavir.9NG222300, Pavir.9NG228100, Pavir.9NG242700, Pavir.9NG246200, Pavir.9NG282500, Pavir.9NG286700, Pavir.9NG293000, Pavir.9NG307800, Pavir.9NG321600, Pavir.9NG322900, Pavir.9NG350300, Pavir.9NG364900, Pavir.9NG381300, Pavir.9NG390100, Pavir.9NG402100, Pavir.9NG444500, Pavir.9NG444600, Pavir.9NG444700, Pavir.9NG445700, Pavir.9NG450000, Pavir.9NG456200, Pavir.9NG456800,
Pavir.9NG463200, Pavir.9NG483100, Pavir.9NG494700, Pavir.9NG502900, Pavir.9NG514800, Pavir.9NG516100, Pavir.9NG521700, Pavir.9NG527100, Pavir.9NG546300, Pavir.9NG569400, Pavir.9NG594400, Pavir.9NG606600, Pavir.9NG608300, Pavir.9NG636100, Pavir.9NG636200, Pavir.9NG644700, Pavir.9NG656300, Pavir.9NG661100, Pavir.9NG673900, Pavir.9NG685300, Pavir.9NG686000, Pavir.9NG690600, Pavir.9NG699400, Pavir.9NG702000, Pavir.9NG710300,
Pavir.9NG734500, Pavir.9NG744400, Pavir.9NG760400, Pavir.9NG761200, Pavir.9NG766300, Pavir.9NG780900, Pavir.9NG781800, Pavir.9NG782700, Pavir.9NG783600, Pavir.9NG787200, Pavir.9NG801100, Pavir.9NG820500, Pavir.9NG821400, Pavir.9NG829200, Pavir.9NG832400, Pavir.9NG847300, Pavir.9NG852200, Pavir.9NG853300, Pavir.J006800, Pavir.J017500, Pavir.J018200, Pavir.J031400, Pavir.J104800, Pavir.J108000, Pavir.J136000,
Pavir.J140500, Pavir.J173100, Pavir.J212400, Pavir.J212500, Pavir.J220400, Pavir.J261300, Pavir.J261400, Pavir.J286100, Pavir.J293400, Pavir.J316700, Pavir.J324800, Pavir.J354400, Pavir.J354500, Pavir.J392100, Pavir.J393400, Pavir.J424400, Pavir.J424500, Pavir.J443000, Pavir.J458500, Pavir.J464300, Pavir.J465700, Pavir.J468200, Pavir.J480900, Pavir.J482900, Pavir.J483000,
Pavir.J525900, Pavir.J547400, Pavir.J550500, Pavir.J551800, Pavir.J568200, Pavir.J574800, Pavir.J577800, Pavir.J616100, Pavir.J625400, Pavir.J655700, Pavir.J655800, Pavir.J656200, Pavir.J665700, Pavir.J689600, Pavir.J700900, Pavir.J705900, Pavir.J724700

Regulon: Pavir.1KG442600 targets
